Organism: Streptomyces tsukubensis. Proteins placed by automatic annotation (unreviewed entries).

Sub-pathway: acetyl-CoA from acetate
Step 1 of 2: acetate kinase (EC 2.7.2.1). Genes: ackA (B1H18_13495, A0A1V4A8R1)
  acetate + ATP = acetyl phosphate + ADP [RHEA:11352]
Step 2 of 2: phosphate acetyltransferase (EC 2.3.1.8). Genes: B1H18_13500 (A0A1V4A9J3)
  acetyl-CoA + phosphate = acetyl phosphate + CoA [RHEA:19521]

Pathway: acetyl-CoA biosynthesis (metabolic intermediate biosynthesis) in Streptomyces tsukubensis.
